RrC7859_p2 targets
Raphanus raphanistrum, PlantRegMap

Method: promoter scan with the factor's binding motif, no further support

Genes with the motif in their promoter (1579):
RrC10043_p2, RrC10049_p1, RrC1005_p2, RrC1008_p1, RrC1011_p5, RrC10139_p1, RrC10157_p3, RrC10161_p1, RrC10166_p1, RrC10191_p1, RrC10216_p1, RrC1021_p4, RrC1023_p3, RrC10296_p1, RrC1029_p3, RrC10320_p1, RrC1032_p3, RrC10338_p1, RrC10356_p2, RrC1035_p3, RrC10394_p2, RrC103_p4, RrC10405_p1, RrC10405_p2, RrC1046_p5,
RrC104_p2, RrC10510_p1, RrC10541_p2, RrC10562_p1, RrC1056_p1, RrC1056_p4, RrC1057_p5, RrC10585_p2, RrC10592_p3, RrC10634_p2, RrC10654_p3, RrC10658_p3, RrC1067_p1, RrC1067_p4, RrC1069_p4, RrC10700_p2, RrC10719_p1, RrC1071_p3, RrC10736_p1, RrC10754_p1, RrC1078_p5, RrC1083_p3, RrC10847_p2, RrC10868_p1, RrC1087_p3,
RrC10883_p2, RrC1089_p5, RrC1089_p6, RrC10931_p2, RrC1093_p2, RrC10951_p1, RrC10954_p1, RrC1095_p6, RrC1095_p7, RrC1096_p5, RrC1097_p3, RrC10992_p2, RrC10998_p3, RrC109_p4, RrC109_p8, RrC109_p9, RrC10_p8, RrC11012_p1, RrC11017_p1, RrC11046_p1, RrC11059_p1, RrC110_p6, RrC11108_p1, RrC11109_p2, RrC11110_p1,
RrC1111_p3, RrC11137_p2, RrC11169_p1, RrC11176_p1, RrC1117_p6, RrC11199_p1, RrC11222_p1, RrC1122_p3, RrC1123_p3, RrC1128_p6, RrC1129_p5, RrC11341_p1, RrC1135_p2, RrC1136_p1, RrC1136_p2, RrC11378_p1, RrC113_p1, RrC1140_p4, RrC1142_p1, RrC1143_p4, RrC11472_p2, RrC11509_p1, RrC11518_p1, RrC11536_p1, RrC115_p12,
RrC1160_p1, RrC11614_p1, RrC1165_p6, RrC1167_p7, RrC11689_p1, RrC11700_p3, RrC1174_p6, RrC1177_p4, RrC1178_p1, RrC11795_p1, RrC11827_p3, RrC11827_p4, RrC11872_p3, RrC11889_p1, RrC11895_p1, RrC1189_p1, RrC11908_p2, RrC1197_p5, RrC12020_p3, RrC12050_p2, RrC1205_p4, RrC12096_p1, RrC12109_p1, RrC1211_p3, RrC1213_p2,
RrC12150_p1, RrC1216_p4, RrC1218_p1, RrC1219_p1, RrC121_p2, RrC121_p3, RrC1222_p1, RrC1222_p2, RrC12234_p2, RrC12249_p1, RrC12253_p2, RrC12333_p1, RrC1235_p4, RrC123_p3, RrC12416_p1, RrC1244_p5, RrC12460_p2, RrC1248_p4, RrC12493_p1, RrC12494_p1, RrC12508_p1, RrC12511_p1, RrC125_p1, RrC1260_p4, RrC12656_p1,
RrC12662_p1, RrC12676_p1, RrC1267_p6, RrC12691_p2, RrC12709_p2, RrC12791_p1, RrC127_p3, RrC1280_p3, RrC1281_p4, RrC1282_p10, RrC1283_p4, RrC12855_p1, RrC12893_p1, RrC12895_p1, RrC12897_p1, RrC12902_p1, RrC12907_p2, RrC12914_p1, RrC12954_p1, RrC12956_p1, RrC1298_p1, RrC129_p2, RrC13014_p1, RrC1302_p3, RrC13064_p2,
RrC13095_p1, RrC130_p9, RrC13126_p1, RrC13169_p1, RrC13199_p1, RrC1325_p6, RrC13263_p1, RrC1326_p2, RrC1327_p2, RrC13315_p1, RrC1331_p1, RrC13338_p3, RrC1333_p5, RrC13366_p1, RrC1337_p3, RrC13385_p2, RrC13388_p1, RrC1338_p2, RrC1340_p3, RrC13440_p1, RrC13448_p1, RrC1346_p3, RrC13480_p1, RrC13522_p2, RrC13533_p1,
RrC1354_p2, RrC13554_p2, RrC1355_p1, RrC1357_p1, RrC1359_p1, RrC13602_p2, RrC13649_p1, RrC13695_p1, RrC1369_p2, RrC13710_p2, RrC13718_p1, RrC1372_p6, RrC13749_p1, RrC1375_p2, RrC1378_p4, RrC13791_p1, RrC13818_p2, RrC13824_p1, RrC13825_p1, RrC1385_p1, RrC1385_p2, RrC13935_p1, RrC1398_p2, RrC139_p1, RrC1401_p1,
RrC14023_p1, RrC14029_p1, RrC14034_p1, RrC14039_p1, RrC14039_p2, RrC1404_p2, RrC1406_p6, RrC1407_p5, RrC14135_p1, RrC14147_p1, RrC14162_p1, RrC1416_p3, RrC1416_p4, RrC14178_p1, RrC1417_p1, RrC1417_p2, RrC141_p3, RrC141_p4, RrC1421_p2, RrC1421_p3, RrC1424_p3, RrC14258_p1, RrC14265_p1, RrC14285_p1, RrC14292_p1,
RrC14324_p2, RrC1432_p3, RrC14353_p1, RrC1436_p5, RrC14373_p1, RrC14405_p1, RrC1441_p5, RrC14433_p1, RrC14461_p2, RrC1447_p2, RrC14485_p1, RrC144_p3, RrC14533_p1, RrC1454_p1, RrC145_p1, RrC14626_p1, RrC14650_p1, RrC14697_p2, RrC146_p10, RrC1470_p4, RrC1473_p4, RrC14748_p1, RrC14763_p1, RrC14763_p2, RrC1479_p3,
RrC147_p10, RrC14827_p2, RrC1482_p4, RrC14852_p1, RrC14855_p1, RrC14855_p2, RrC14863_p2, RrC14869_p1, RrC1490_p6, RrC1491_p4, RrC1491_p5, RrC14973_p1, RrC14982_p1, RrC1498_p5, RrC14992_p1, RrC1501_p5, RrC1504_p1, RrC1509_p4, RrC15138_p1, RrC15175_p1, RrC1519_p1, RrC1519_p2, RrC1519_p5, RrC151_p7, RrC15230_p1,
RrC1526_p1, RrC15278_p1, RrC1529_p1, RrC1531_p6, RrC15344_p1, RrC15387_p1, RrC15402_p2, RrC1545_p4, RrC15491_p1, RrC154_p8, RrC1555_p2, RrC15578_p1, RrC15582_p1, RrC15589_p1, RrC15589_p2, RrC15596_p2, RrC15646_p1, RrC1569_p1, RrC1569_p2, RrC15748_p2, RrC15764_p2, RrC15765_p1, RrC15768_p2, RrC15780_p1, RrC1578_p2,
RrC15831_p1, RrC15889_p1, RrC1590_p1, RrC15935_p1, RrC15937_p1, RrC15978_p1, RrC159_p1, RrC1601_p1, RrC16091_p2, RrC16107_p1, RrC1610_p3, RrC16115_p2, RrC16129_p2, RrC1615_p3, RrC1615_p4, RrC1617_p1, RrC16193_p2, RrC16214_p1, RrC1622_p4, RrC1623_p3, RrC1635_p4, RrC16479_p2, RrC16576_p1, RrC165_p4, RrC16619_p1,
RrC1661_p3, RrC16640_p1, RrC16652_p1, RrC16687_p1, RrC16737_p1, RrC16752_p1, RrC16784_p1, RrC16814_p1, RrC168_p2, RrC1695_p2, RrC16_p3, RrC1709_p2, RrC170_p12, RrC17108_p2, RrC17114_p1, RrC1712_p2, RrC1712_p3, RrC17148_p1, RrC17169_p1, RrC17178_p1, RrC1719_p4, RrC17242_p2, RrC17279_p1, RrC1728_p1, RrC1728_p2,
RrC17325_p1, RrC1734_p3, RrC1735_p3, RrC17381_p1, RrC173_p12, RrC1744_p3, RrC17482_p1, RrC1750_p2, RrC17511_p1, RrC1754_p2, RrC1755_p5, RrC17577_p1, RrC17600_p1, RrC17601_p1, RrC17661_p1, RrC17673_p1, RrC176_p6, RrC1770_p2, RrC17717_p1, RrC1771_p3, RrC1771_p4, RrC17770_p1, RrC1777_p2, RrC17794_p1, RrC1787_p2,
RrC17951_p2, RrC1798_p5, RrC179_p4, RrC17_p13, RrC18000_p1, RrC1800_p1, RrC18015_p1, RrC1804_p1, RrC18059_p1, RrC1806_p3, RrC18071_p1, RrC1813_p1, RrC18181_p1, RrC1820_p2, RrC18229_p1, RrC1822_p1, RrC1822_p7, RrC1824_p1, RrC18251_p1, RrC1827_p4, RrC1829_p2, RrC1829_p3, RrC18302_p1, RrC18319_p1, RrC1834_p1,
RrC1837_p1, RrC18400_p2, RrC1844_p5, RrC18462_p1, RrC1850_p3, RrC1853_p1, RrC1859_p5, RrC1866_p4, RrC1869_p6, RrC18754_p1, RrC18791_p1, RrC18792_p1, RrC1879_p2, RrC18805_p1, RrC18851_p2, RrC1887_p1, RrC1888_p5, RrC1891_p1, RrC18931_p1, RrC18953_p1, RrC18953_p2, RrC1895_p1, RrC18965_p1, RrC1896_p6, RrC1897_p3,
RrC1897_p5, RrC1897_p6, RrC1900_p3, RrC19017_p1, RrC1904_p2, RrC190_p1, RrC1911_p3, RrC19126_p1, RrC19138_p1, RrC19234_p1, RrC19246_p2, RrC19290_p1, RrC1930_p5, RrC19369_p2, RrC1937_p2, RrC1938_p2, RrC19395_p1, RrC19395_p2, RrC19434_p1, RrC19481_p1, RrC19507_p1, RrC1950_p7, RrC1959_p2, RrC195_p1, RrC195_p3,
RrC195_p7, RrC1965_p2, RrC1980_p2, RrC1980_p7, RrC19829_p1, RrC19848_p1, RrC1984_p3, RrC19928_p1, RrC1993_p2, RrC19969_p2, RrC19994_p1, RrC199_p4, RrC1_p13, RrC1_p4, RrC20008_p1, RrC2004_p1, RrC200_p6, RrC2010_p1, RrC2018_p3, RrC2018_p4, RrC2020_p4, RrC20224_p1, RrC2025_p2, RrC2028_p1, RrC2028_p2,
RrC203_p6, RrC2044_p2, RrC20450_p1, RrC20502_p1, RrC2050_p1, RrC20513_p1, RrC20528_p1, RrC2053_p1, RrC205_p10, RrC2063_p2, RrC2068_p3, RrC2068_p4, RrC206_p11, RrC20759_p1, RrC2076_p3, RrC2078_p6, RrC2090_p5, RrC20_p14, RrC20_p17, RrC21035_p1, RrC21042_p1, RrC21055_p1, RrC21093_p1, RrC2110_p3, RrC21145_p1,
RrC2118_p4, RrC21194_p1, RrC211_p6, RrC21243_p1, RrC21279_p1, RrC2127_p2, RrC212_p6, RrC2139_p2, RrC21419_p1, RrC2144_p2, RrC21476_p1, RrC2149_p3, RrC21580_p1, RrC2160_p3, RrC21645_p2, RrC21667_p1, RrC2168_p4, RrC21759_p1, RrC21775_p1, RrC21801_p1, RrC21822_p1, RrC21894_p1, RrC218_p9, RrC2190_p1, RrC2196_p2,
RrC2198_p1, RrC219_p2, RrC2202_p4, RrC22126_p1, RrC2218_p3, RrC221_p4, RrC221_p6, RrC2221_p1, RrC22257_p1, RrC2226_p1, RrC22285_p1, RrC22421_p1, RrC22538_p1, RrC2254_p1, RrC2258_p4, RrC2262_p2, RrC2266_p2, RrC2269_p2, RrC226_p5, RrC226_p9, RrC2273_p1, RrC2279_p2, RrC2279_p3, RrC227_p3, RrC228_p3,
RrC2292_p5, RrC2300_p4, RrC2300_p5, RrC23087_p1, RrC2310_p2, RrC2313_p3, RrC2313_p4, RrC2317_p1, RrC2323_p1, RrC23284_p2, RrC2331_p1, RrC2339_p4, RrC233_p2, RrC233_p6, RrC2341_p3, RrC2346_p6, RrC23477_p1, RrC2353_p2, RrC23580_p1, RrC23589_p1, RrC23680_p1, RrC23681_p1, RrC2379_p2, RrC237_p3, RrC237_p6,
RrC23820_p1, RrC2383_p1, RrC2387_p2, RrC2387_p3, RrC23889_p1, RrC2388_p6, RrC23_p13, RrC23_p14, RrC23_p9, RrC2403_p1, RrC240_p1, RrC2412_p3, RrC2417_p5, RrC241_p1, RrC2421_p2, RrC2430_p1, RrC24333_p1, RrC24348_p1, RrC2437_p2, RrC2441_p5, RrC2444_p1, RrC24489_p1, RrC2454_p2, RrC2455_p1, RrC245_p7,
RrC2461_p1, RrC2463_p5, RrC24668_p1, RrC246_p2, RrC24733_p1, RrC24757_p2, RrC2477_p4, RrC2479_p2, RrC247_p4, RrC2481_p4, RrC2482_p1, RrC2490_p5, RrC24_p3, RrC24_p8, RrC2500_p5, RrC25015_p1, RrC2501_p2, RrC25083_p1, RrC250_p1, RrC2510_p3, RrC2510_p4, RrC2516_p1, RrC2520_p3, RrC25238_p2, RrC25244_p1,
RrC25316_p1, RrC2531_p3, RrC2531_p4, RrC2535_p3, RrC2548_p2, RrC2549_p1, RrC25521_p2, RrC255_p5, RrC2568_p1, RrC25739_p1, RrC257_p1, RrC2580_p3, RrC2584_p2, RrC258_p1, RrC2592_p3, RrC2595_p2, RrC2595_p3, RrC2598_p2, RrC2598_p3, RrC2608_p5, RrC26108_p1, RrC2611_p4, RrC2611_p5, RrC2613_p1, RrC2626_p4,
RrC262_p11, RrC262_p8, RrC262_p9, RrC26352_p1, RrC2646_p1, RrC2658_p3, RrC26591_p1, RrC265_p1, RrC266_p1, RrC2679_p2, RrC2699_p1, RrC269_p10, RrC27087_p1, RrC2723_p3, RrC272_p5, RrC2733_p2, RrC27374_p1, RrC2755_p2, RrC2755_p3, RrC275_p1, RrC27730_p1, RrC27733_p1, RrC2773_p7, RrC27744_p1, RrC2774_p2,
RrC27775_p1, RrC2790_p4, RrC27_p5, RrC2804_p6, RrC2811_p2, RrC2814_p2, RrC2822_p3, RrC2823_p1, RrC2823_p2, RrC28334_p1, RrC2835_p2, RrC2849_p2, RrC284_p7, RrC2852_p2, RrC2858_p1, RrC2859_p5, RrC2866_p2, RrC2870_p1, RrC28757_p1, RrC2883_p3, RrC2884_p2, RrC2886_p3, RrC2891_p2, RrC28987_p1, RrC289_p1,
RrC28_p15, RrC2903_p3, RrC2906_p1, RrC2908_p2, RrC2908_p3, RrC2910_p1, RrC29242_p1, RrC2935_p3, RrC2935_p4, RrC29416_p1, RrC2943_p2, RrC2946_p3, RrC29559_p1, RrC2957_p1, RrC2959_p3, RrC2960_p1, RrC2964_p4, RrC2972_p3, RrC29754_p1, RrC2978_p3, RrC2978_p4, RrC297_p3, RrC29837_p1, RrC29857_p1, RrC2993_p2,
RrC29960_p1, RrC299_p10, RrC29_p7, RrC2_p7, RrC30013_p1, RrC300_p4, RrC3014_p2, RrC3015_p3, RrC30180_p1, RrC301_p3, RrC301_p6, RrC3020_p2, RrC3027_p1, RrC3029_p5, RrC302_p10, RrC3035_p2, RrC30397_p1, RrC3041_p2, RrC3048_p2, RrC304_p4, RrC3050_p4, RrC30549_p1, RrC3054_p2, RrC30567_p1, RrC3056_p1,
RrC3058_p4, RrC3058_p5, RrC305_p5, RrC305_p6, RrC3061_p6, RrC306_p5, RrC3077_p3, RrC30827_p1, RrC3082_p1, RrC3086_p2, RrC30907_p1, RrC3090_p1, RrC3091_p1, RrC30951_p1, RrC309_p9, RrC3109_p4, RrC31152_p1, RrC3133_p1, RrC31353_p1, RrC3139_p1, RrC3142_p1, RrC3145_p4, RrC31474_p1, RrC314_p2, RrC3153_p1,
RrC315_p4, RrC3164_p1, RrC3165_p2, RrC3166_p5, RrC3167_p1, RrC316_p3, RrC32170_p1, RrC3219_p1, RrC321_p2, RrC3229_p2, RrC3234_p2, RrC32368_p1, RrC3237_p1, RrC324_p3, RrC3253_p4, RrC3270_p2, RrC327_p1, RrC3284_p2, RrC328_p1, RrC3292_p1, RrC32_p14, RrC3302_p1, RrC3306_p5, RrC3308_p1, RrC3311_p3,
RrC3317_p1, RrC3318_p3, RrC3338_p1, RrC3341_p2, RrC3343_p4, RrC3346_p2, RrC334_p4, RrC3375_p2, RrC3379_p1, RrC33_p3, RrC33_p9, RrC3402_p2, RrC3414_p1, RrC3417_p1, RrC342_p8, RrC34307_p1, RrC3435_p3, RrC34366_p1, RrC3437_p1, RrC3437_p2, RrC3444_p3, RrC345_p1, RrC345_p2, RrC345_p6, RrC3479_p3,
RrC34945_p1, RrC3499_p2, RrC349_p2, RrC349_p4, RrC34_p7, RrC34_p9, RrC350_p11, RrC3513_p2, RrC351_p4, RrC352_p4, RrC353_p10, RrC353_p8, RrC35616_p1, RrC3561_p5, RrC3582_p1, RrC3583_p1, RrC3583_p5, RrC3598_p1, RrC3603_p1, RrC3605_p2, RrC3605_p3, RrC3619_p2, RrC36325_p1, RrC3638_p1, RrC3648_p1,
RrC3648_p6, RrC3673_p2, RrC3674_p2, RrC3676_p2, RrC3679_p1, RrC3683_p3, RrC3685_p1, RrC368_p1, RrC368_p5, RrC3701_p2, RrC3719_p1, RrC3725_p1, RrC37319_p1, RrC3762_p3, RrC3763_p2, RrC3766_p2, RrC376_p1, RrC3771_p2, RrC3771_p3, RrC37967_p1, RrC3797_p1, RrC3811_p3, RrC3820_p2, RrC3826_p1, RrC3826_p3,
RrC3827_p3, RrC3836_p3, RrC3846_p2, RrC3851_p3, RrC3868_p2, RrC3869_p2, RrC387_p6, RrC3893_p2, RrC3898_p1, RrC3899_p3, RrC3901_p1, RrC3901_p2, RrC3910_p1, RrC3910_p2, RrC3914_p1, RrC3918_p1, RrC3919_p3, RrC3923_p1, RrC3927_p2, RrC392_p5, RrC3930_p1, RrC39386_p1, RrC3948_p1, RrC39503_p1, RrC3956_p1,
RrC3968_p2, RrC3968_p3, RrC3970_p1, RrC3983_p3, RrC3984_p4, RrC3988_p1, RrC39960_p1, RrC3_p14, RrC3_p4, RrC4013_p1, RrC4013_p2, RrC4027_p3, RrC4038_p3, RrC4055_p1, RrC4055_p2, RrC4085_p2, RrC4109_p2, RrC41293_p1, RrC4130_p1, RrC413_p3, RrC413_p7, RrC4142_p1, RrC4147_p1, RrC414_p10, RrC414_p9,
RrC4150_p2, RrC4166_p1, RrC41677_p1, RrC4178_p3, RrC4179_p1, RrC4188_p1, RrC4188_p2, RrC418_p4, RrC4197_p1, RrC419_p2, RrC419_p5, RrC419_p6, RrC421_p8, RrC421_p9, RrC4253_p2, RrC4256_p3, RrC425_p7, RrC4263_p2, RrC426_p5, RrC4270_p3, RrC427_p2, RrC4286_p1, RrC42_p3, RrC42_p4, RrC42_p5,
RrC4301_p3, RrC4341_p1, RrC434_p7, RrC4356_p1, RrC4356_p2, RrC4357_p3, RrC435_p10, RrC4365_p2, RrC4372_p1, RrC437_p1, RrC4399_p1, RrC43_p5, RrC4422_p1, RrC442_p5, RrC4430_p3, RrC4430_p4, RrC444_p1, RrC4457_p3, RrC445_p7, RrC4470_p1, RrC44733_p1, RrC4474_p2, RrC4474_p3, RrC4493_p1, RrC44_p3,
RrC44_p7, RrC4505_p2, RrC4505_p3, RrC4518_p1, RrC4518_p3, RrC4538_p3, RrC454_p1, RrC454_p4, RrC4556_p4, RrC4561_p3, RrC4567_p1, RrC4567_p2, RrC4573_p2, RrC4581_p3, RrC4583_p2, RrC4584_p3, RrC4600_p1, RrC4600_p2, RrC4604_p3, RrC4607_p1, RrC4613_p2, RrC4613_p3, RrC4635_p1, RrC4637_p1, RrC463_p10,
RrC463_p3, RrC4643_p2, RrC4649_p3, RrC4650_p2, RrC4652_p1, RrC4654_p2, RrC4666_p3, RrC4667_p2, RrC4671_p1, RrC4673_p2, RrC4676_p2, RrC4693_p2, RrC4694_p1, RrC4697_p1, RrC469_p5, RrC469_p6, RrC4709_p1, RrC470_p3, RrC4717_p4, RrC471_p7, RrC4728_p1, RrC4729_p2, RrC472_p2, RrC4731_p1, RrC4737_p4,
RrC4739_p1, RrC474_p4, RrC4762_p1, RrC4780_p5, RrC4789_p1, RrC4789_p2, RrC4790_p2, RrC4790_p4, RrC4812_p3, RrC4817_p3, RrC4833_p4, RrC4834_p2, RrC4850_p5, RrC4856_p1, RrC4856_p2, RrC4865_p2, RrC486_p2, RrC4872_p1, RrC4875_p2, RrC487_p1, RrC4880_p2, RrC4896_p1, RrC4896_p2, RrC48_p8, RrC49011_p1,
RrC490_p5, RrC4911_p2, RrC4917_p3, RrC4924_p3, RrC4924_p4, RrC4925_p4, RrC493_p2, RrC4945_p2, RrC4955_p1, RrC495_p7, RrC49658_p1, RrC4969_p3, RrC497_p4, RrC4984_p1, RrC499_p8, RrC4_p17, RrC5002_p2, RrC500_p2, RrC5011_p1, RrC5014_p3, RrC5022_p2, RrC5045_p3, RrC5074_p1, RrC5085_p1, RrC509_p1,
RrC5110_p3, RrC5114_p1, RrC5116_p1, RrC5132_p3, RrC5137_p2, RrC5139_p1, RrC51575_p1, RrC51619_p1, RrC5161_p2, RrC5199_p3, RrC5226_p1, RrC523_p2, RrC523_p7, RrC5241_p1, RrC5241_p2, RrC5241_p3, RrC524_p5, RrC527_p6, RrC5282_p2, RrC52_p10, RrC52_p6, RrC52_p7, RrC5310_p4, RrC5311_p1, RrC5328_p1,
RrC533_p5, RrC5357_p2, RrC5365_p2, RrC5367_p3, RrC536_p5, RrC537_p3, RrC5390_p1, RrC539_p8, RrC5405_p2, RrC540_p2, RrC54178_p1, RrC5421_p1, RrC5422_p2, RrC5428_p2, RrC5447_p3, RrC544_p7, RrC5450_p1, RrC5451_p2, RrC5457_p1, RrC5481_p2, RrC549_p4, RrC5510_p2, RrC5545_p2, RrC5546_p1, RrC554_p1,
RrC55617_p1, RrC5567_p2, RrC556_p9, RrC5585_p3, RrC5599_p1, RrC5606_p2, RrC5606_p3, RrC5608_p1, RrC5615_p2, RrC5625_p3, RrC56336_p1, RrC5633_p2, RrC563_p10, RrC563_p6, RrC568_p6, RrC5734_p3, RrC573_p5, RrC574_p2, RrC5750_p1, RrC5753_p1, RrC57554_p1, RrC5759_p1, RrC575_p5, RrC576_p5, RrC577_p6,
RrC578_p6, RrC580_p10, RrC580_p2, RrC580_p7, RrC580_p9, RrC5817_p3, RrC581_p1, RrC581_p2, RrC5843_p4, RrC5857_p2, RrC5867_p2, RrC5875_p1, RrC5881_p1, RrC5894_p2, RrC5901_p2, RrC590_p9, RrC591_p8, RrC5926_p3, RrC5931_p1, RrC593_p2, RrC5945_p2, RrC5957_p2, RrC595_p5, RrC5976_p2, RrC5980_p4,
RrC598_p6, RrC5999_p1, RrC59_p1, RrC6007_p1, RrC6012_p1, RrC6013_p2, RrC6027_p3, RrC6044_p1, RrC6054_p3, RrC605_p5, RrC606_p10, RrC606_p4, RrC6071_p3, RrC6091_p2, RrC611_p2, RrC6123_p2, RrC6127_p2, RrC6127_p3, RrC612_p3, RrC6137_p3, RrC614_p3, RrC6150_p1, RrC6154_p1, RrC6156_p1, RrC616_p4,
RrC6179_p1, RrC617_p6, RrC617_p8, RrC61_p10, RrC6207_p1, RrC6235_p1, RrC6235_p2, RrC6245_p3, RrC6267_p2, RrC6268_p1, RrC6268_p2, RrC62_p4, RrC6302_p1, RrC6307_p1, RrC6312_p1, RrC6365_p1, RrC6369_p1, RrC636_p2, RrC636_p8, RrC6375_p3, RrC6378_p1, RrC639_p1, RrC6422_p1, RrC6429_p1, RrC6438_p1,
RrC6439_p2, RrC6439_p3, RrC644_p4, RrC644_p7, RrC6453_p2, RrC6470_p2, RrC6475_p5, RrC6480_p3, RrC64_p2, RrC64_p3, RrC6522_p3, RrC652_p3, RrC6537_p1, RrC653_p3, RrC654_p6, RrC6552_p1, RrC6560_p1, RrC6562_p1, RrC6564_p1, RrC6564_p3, RrC656_p1, RrC656_p5, RrC6576_p1, RrC6576_p2, RrC65_p7,
RrC6607_p1, RrC6610_p3, RrC6611_p1, RrC665_p2, RrC665_p4, RrC6670_p1, RrC6694_p2, RrC669_p7, RrC6737_p2, RrC6758_p2, RrC6770_p2, RrC6780_p2, RrC6785_p2, RrC6787_p1, RrC6794_p1, RrC6826_p2, RrC6850_p2, RrC6856_p2, RrC685_p1, RrC685_p2, RrC6861_p4, RrC6873_p1, RrC6873_p3, RrC6893_p1, RrC6902_p1,
RrC6923_p1, RrC6923_p2, RrC6928_p2, RrC6934_p2, RrC6936_p1, RrC6947_p3, RrC6965_p2, RrC6968_p1, RrC698_p1, RrC6993_p1, RrC69_p1, RrC69_p9, RrC6_p7, RrC700_p6, RrC7014_p2, RrC7020_p1, RrC7020_p2, RrC7026_p3, RrC7036_p2, RrC7070_p1, RrC7072_p3, RrC707_p3, RrC7095_p2, RrC7120_p4, RrC7121_p2,
RrC7137_p1, RrC7159_p3, RrC7173_p3, RrC718_p2, RrC7216_p1, RrC721_p4, RrC723_p4, RrC723_p5, RrC7247_p1, RrC724_p7, RrC7270_p2, RrC7276_p1, RrC7281_p2, RrC72_p12, RrC7315_p1, RrC7324_p3, RrC733_p3, RrC7343_p1, RrC7345_p2, RrC7349_p1, RrC735_p4, RrC7370_p1, RrC738_p2, RrC740_p5, RrC740_p6,
RrC7420_p1, RrC7439_p2, RrC7449_p2, RrC7450_p2, RrC7455_p1, RrC745_p3, RrC745_p7, RrC7460_p2, RrC7493_p1, RrC7510_p1, RrC7510_p2, RrC7520_p1, RrC754_p1, RrC7574_p1, RrC7585_p1, RrC7589_p2, RrC7592_p1, RrC7603_p1, RrC7604_p1, RrC7611_p1, RrC761_p1, RrC761_p2, RrC762_p1, RrC7631_p2, RrC764_p7,
RrC765_p4, RrC765_p5, RrC7675_p1, RrC767_p2, RrC768_p5, RrC7693_p2, RrC7706_p1, RrC7771_p1, RrC7774_p1, RrC7780_p2, RrC7781_p2, RrC778_p3, RrC77_p14, RrC781_p8, RrC7824_p1, RrC7849_p1, RrC784_p2, RrC7852_p1, RrC7858_p1, RrC7879_p2, RrC787_p3, RrC787_p6, RrC7885_p1, RrC7886_p2, RrC7891_p1,
RrC7892_p1, RrC7905_p1, RrC791_p1, RrC7941_p3, RrC7951_p2, RrC7958_p2, RrC7958_p3, RrC797_p1, RrC797_p4, RrC7981_p1, RrC7_p10, RrC7_p11, RrC7_p16, RrC7_p3, RrC8003_p1, RrC800_p3, RrC800_p6, RrC8019_p1, RrC8024_p1, RrC8026_p2, RrC8044_p1, RrC8058_p2, RrC8063_p1, RrC806_p5, RrC806_p8,
RrC8075_p3, RrC807_p2, RrC807_p3, RrC8082_p2, RrC808_p5, RrC80_p11, RrC8120_p1, RrC8123_p2, RrC812_p7, RrC8140_p3, RrC8145_p1, RrC8156_p1, RrC8165_p2, RrC8198_p1, RrC8209_p2, RrC8278_p1, RrC827_p2, RrC8283_p3, RrC8289_p1, RrC8309_p2, RrC8339_p1, RrC834_p3, RrC834_p6, RrC8360_p1, RrC8363_p2,
RrC8388_p1, RrC8392_p1, RrC83_p12, RrC841_p4, RrC8429_p1, RrC842_p2, RrC842_p6, RrC8459_p1, RrC845_p4, RrC847_p1, RrC8495_p2, RrC8501_p1, RrC8510_p1, RrC8527_p1, RrC8537_p2, RrC854_p4, RrC857_p8, RrC860_p3, RrC8639_p2, RrC8642_p1, RrC8662_p1, RrC8685_p2, RrC86_p12, RrC8721_p1, RrC8738_p4,
RrC874_p2, RrC8752_p1, RrC8756_p2, RrC876_p1, RrC877_p3, RrC877_p5, RrC879_p4, RrC87_p17, RrC8801_p2, RrC8843_p1, RrC887_p4, RrC8905_p2, RrC8919_p1, RrC892_p4, RrC894_p4, RrC895_p1, RrC8980_p1, RrC8_p12, RrC8_p13, RrC8_p14, RrC9009_p1, RrC901_p7, RrC9049_p1, RrC905_p4, RrC9071_p1,
RrC908_p6, RrC9099_p1, RrC90_p4, RrC9107_p1, RrC9114_p2, RrC9135_p1, RrC9136_p1, RrC9164_p2, RrC9171_p2, RrC919_p3, RrC9222_p1, RrC9276_p1, RrC9290_p3, RrC9301_p2, RrC9335_p1, RrC933_p1, RrC933_p2, RrC933_p7, RrC9352_p2, RrC9370_p1, RrC9374_p1, RrC9379_p2, RrC9393_p1, RrC9399_p1, RrC9402_p1,
RrC9402_p2, RrC9424_p2, RrC9435_p1, RrC945_p1, RrC9464_p1, RrC9473_p3, RrC9481_p2, RrC9489_p1, RrC9508_p1, RrC951_p1, RrC9521_p1, RrC9539_p1, RrC954_p2, RrC9558_p1, RrC9577_p1, RrC9594_p1, RrC9598_p1, RrC9618_p1, RrC963_p3, RrC966_p1, RrC9679_p1, RrC9687_p2, RrC968_p1, RrC9695_p2, RrC9695_p3,
RrC9723_p1, RrC974_p7, RrC9750_p1, RrC975_p2, RrC9764_p2, RrC976_p2, RrC976_p4, RrC976_p6, RrC977_p1, RrC977_p2, RrC9791_p2, RrC979_p1, RrC97_p6, RrC9802_p3, RrC9879_p1, RrC9894_p2, RrC98_p12, RrC98_p6, RrC98_p7, RrC9908_p2, RrC990_p5, RrC9917_p1, RrC993_p3, RrC9953_p1, RrC9957_p1,
RrC9957_p2, RrC999_p2, RrC9_p1, RrC9_p3
